4 hydroxyphenylacetate catabolism in Kordiimonas gwangyangensis DSM 19435 JCM 12864
Subsystem of EMBL GEMs Kordiimonas gwangyangensis DSM 19435 JCM 12864, a genome-scale metabolic model of Kordiimonas gwangyangensis DSM 19435 JCM 12864. It holds 7 reactions and 2 genes.
The model file names no subsystems; reactions are grouped by the subsystem or pathway that their identifiers have in BiGG, VMH, KEGG or MetaCyc, so a group may be only a fragment of its pathway.

1. 4 hydroxyphenylacetate 3 monooxygenase FADH2 (4HOXPACMOF), EC 1.14.14.9
   FADH2 + O2 + 4-Hydroxyphenylacetate => FAD + H2O + 3-4-Dihydroxyphenylacetate  (cytosol)

2. 3 4 dihydroxyphenylacetate 2 3 dioxygenase (DHPDO), EC 1.13.11.15
   O2 + 3-4-Dihydroxyphenylacetate => H+ + 2-Hydroxy-5-carboxymethylmuconate-Semialdehyde  (cytosol)

3. 4 carboxy 2 hydroxymuconate 6 semialdehyde dehydrogenase (CMCMSAD), EC 1.2.1.60
   H2O + NAD+ + 2-Hydroxy-5-carboxymethylmuconate-Semialdehyde => 2 H+ + NADH + 5-Carboxymethyl-2-hydroxymuconate  (cytosol)

4. 5 carboxymethyl 2 hydroxymuconate delta isomerase (CMHMI), EC 5.3.3.10
   5-Carboxymethyl-2-hydroxymuconate => 5-Carboxy-2-oxohept-3-enedioate  (cytosol)
   Genes: WP_025896791.1

5. 5 carboxy 2 oxohept 3 enedioate decarboxylation (OPTCCL)
   H+ + 5-Carboxy-2-oxohept-3-enedioate => CO2 + 2-Hydroxyhepta-2-4-dienedioate  (cytosol)
   Genes: WP_020398133.1

6. 2hh24dd hydratase (2HH24DDH)
   H2O + 2-Hydroxyhepta-2-4-dienedioate => 4-Hydroxy-2-ketopimelate  (cytosol)

7. 4h2kpi Lyase (4H2KPILY), EC 4.1.2.52
   4-Hydroxy-2-ketopimelate => Pyruvate + Succinic semialdehyde  (cytosol)

Genes: WP_025896791.1, WP_020398133.1